Dimethylallyl diphosphate biosynthesis in Acinetobacter gandensis

Class: Isoprenoid biosynthesis. Proteins placed by automatic annotation (unreviewed entries).

Sub-pathway: dimethylallyl diphosphate from (2E)-4-hydroxy-3-methylbutenyl diphosphate
Step 1 of 1: 4-hydroxy-3-methylbut-2-enyl diphosphate reductase (EC 1.17.7.4). Genes: ispH (A9J31_02235, A0A1A7RA42)
  isopentenyl diphosphate + 2 oxidized [2Fe-2S]-[ferredoxin] + H2O = (2E)-4-hydroxy-3-methylbut-2-enyl diphosphate + 2 reduced [2Fe-2S]-[ferredoxin] + 2 H(+) [RHEA:24488]
  dimethylallyl diphosphate + 2 oxidized [2Fe-2S]-[ferredoxin] + H2O = (2E)-4-hydroxy-3-methylbut-2-enyl diphosphate + 2 reduced [2Fe-2S]-[ferredoxin] + 2 H(+) [RHEA:24825]
